# Fatty Acid Oxidation (Butanoate) (SMP0373115, PW379013)

Organism: Grimontia hollisae CIP 101886
Category: Metabolite Pathway / Metabolic
Propagated by homology from SMP0001033

## Description
Fatty acid oxidation is also known as beta-oxidation. Fatty acids are an important energy source because they are anhydrous and can be reduced. Fatty acids are good sources of energy as they yield more energy than carbohydrates. The fatty acid oxidation pathway degrades fatty acids into acetyl-CoA under anaerobic and aerobic conditions. Enzymes of this pathway can process short and long chain fatty acids. The first step in the pathway is the conversion of acyl-CoA to enoyl-CoA. The pathway continues in a cycle, each turn removing two carbon atoms from the input acyl-CoA to produce acetyl-CoA. Each turn also produces NADH.

## Proteins
3-ketoacyl-CoA thiolase

## Genes in the diagram
menB, VHA_002635, VHA_003535

## Compounds and other labels in the diagram
3-Hydroxybutyryl-CoA; Acetoacetyl-CoA; Acetyl-CoA; Adenosine monophosphate; Adenosine triphosphate; an oxidized electron-transfer flavoprotein ; Butyric acid; Butyryl-CoA; Coenzyme A; Crotonoyl-CoA; Hydrogen Ion; NAD; NADH; Reduced electron-transfer flavoprotein; Water

## Reactions among these elements
1. Butyryl-CoA + an oxidized electron-transfer flavoprotein  + Hydrogen Ion => Crotonoyl-CoA + Reduced electron-transfer flavoprotein